Protein biosynthesis > ribosome biogenesis > large ribosomal subunit (LSU) > LSU proteome > component RPL39
Secale cereale, MapMan bin assignment (PLAZA 5.0)

Identifier: 17.1.2.1.42
Parent bin: Protein biosynthesis > ribosome biogenesis > large ribosomal subunit (LSU) > LSU proteome

Genes assigned to this bin (3):
- GWHGASIY021469
- GWHGASIY021735
- GWHGASIY033850
